CDP-diacylglycerol degradation in Erwinia typographi

Class: Phospholipid metabolism. Proteins placed by automatic annotation (unreviewed entries).

Sub-pathway: phosphatidate from CDP-diacylglycerol
Step 1 of 1: CDP-diacylglycerol diphosphatase (EC 3.6.1.26). Genes: NG99_03745 (A0A0A3Z9C6)
  a CDP-1,2-diacyl-sn-glycerol + H2O = a 1,2-diacyl-sn-glycero-3-phosphate + CMP + 2 H(+) [RHEA:15221]
